Organism: Duganella radicis. Proteins placed by automatic annotation (unreviewed entries).

Member: phosphoenolpyruvate carboxykinase (GTP) (EC 4.1.1.32). Genes: pckG (GM676_26165, A0A6L6PQ63)
  oxaloacetate + GTP = phosphoenolpyruvate + GDP + CO2 [RHEA:10388]
Member: pyruvate, water dikinase (EC 2.7.9.2). Genes: ppsA (GM676_12510, A0A6L6PI48)
  pyruvate + ATP + H2O = phosphoenolpyruvate + AMP + phosphate + 2 H(+) [RHEA:11364]
Member: glucose-6-phosphate isomerase (EC 5.3.1.9). Genes: pgi (GM676_24565, A0A6L6PNL8)
  alpha-D-glucose 6-phosphate = beta-D-fructose 6-phosphate [RHEA:11816]
Member: triose-phosphate isomerase (EC 5.3.1.1). Genes: tpiA (GM676_20335, A0A6L6PMP5), tpiA (GM676_25010, A0A6L6PPX5)
  D-glyceraldehyde 3-phosphate = dihydroxyacetone phosphate [RHEA:18585]

Pathway: gluconeogenesis (carbohydrate biosynthesis) in Duganella radicis.
